NAD biosynthesis in Methylobacillus flagellatus KT

Genome GCF_000013705.1 (Betaproteobacteria); 6 of 9 orthologous groups present.

- NadB, Aspartate oxidase (COG0029; EC 1.4.3.16): MFLA_RS04390 (WP_011479220.1, 538 aa)
  L-aspartate + O2 = iminosuccinate + H2O2
- NadA, Quinolinate synthase (COG0379; EC 2.5.1.72): MFLA_RS12160 (WP_195742202.1, 365 aa)
  iminosuccinate + dihydroxyacetone phosphate = quinolinate + phosphate + 2 H2O + H(+)
- NadC, Nicotinate-nucleotide pyrophosphorylase (COG0157; EC 2.4.2.19): MFLA_RS10835 (WP_011480338.1, 289 aa)
  nicotinate beta-D-ribonucleotide + CO2 + diphosphate = quinolinate + 5-phospho-alpha-D-ribose 1-diphosphate + 2 H(+)
- NadD, Nicotinate mononucleotide adenylyltransferase (COG1057; EC 2.7.7.18): MFLA_RS11045 (WP_048811973.1, 224 aa)
  nicotinate beta-D-ribonucleotide + ATP + H(+) = deamido-NAD(+) + diphosphate
- NadE, NAD+ synthase (COG0171; EC 6.3.1.5): MFLA_RS09640 (WP_011480107.1, 535 aa)
  deamido-NAD(+) + NH4(+) + ATP = AMP + diphosphate + NAD(+) + H(+)
- PncC, Nicotinamide mononucleotide deamidase (COG1546; EC 3.5.1.42): MFLA_RS02930 (WP_195742060.1, 167 aa)
  beta-nicotinamide D-ribonucleotide + H2O = nicotinate beta-D-ribonucleotide + NH4(+)
Not found in this genome: PncB (COG1488), NadR (COG1056), NadR3 (COG3172)
